Gut microbiome atlas model msp_0707: Pentose phosphate pathway
Organism: unclassified Clostridiales Family XIII. Incertae Sedis (metagenomic species pangenome msp_0707)
14 reactions.
The model file names no subsystems; reactions are grouped by the subsystem or pathway that their identifiers have in BiGG, VMH, KEGG or MetaCyc, so a group may be only a fragment of its pathway.

1. ATP:D-ribose 5-phosphotransferase, EC 2.7.1.15
   ATP + D-Ribose => ADP + ribose-5-phosphate  (cytosol)

2. ATP:D-ribose-5-phosphate pyrophosphotransferase, EC 2.7.6.1
   ATP + ribose-5-phosphate => AMP + PRPP  (cytosol)

3. D-Ribose-5-phosphate ketol-isomerase, EC 5.3.1.6
   ribose-5-phosphate <=> D-Ribulose5-phosphate  (cytosol)

4. D-Ribulose-5-phosphate 3-epimerase, EC 5.1.3.1
   D-Ribulose5-phosphate <=> D-Xylulose5-phosphate  (cytosol)

5. D-Ribose 1,5-phosphomutase, EC 5.4.2.2, 5.4.2.7
   Ribose 1-phosphate <=> ribose-5-phosphate  (cytosol)

6. beta-D-Glucose:NAD+ 1-oxoreductase, EC 1.1.1.47
   NAD + beta-D-Glucose <=> NADH + H+ + Gluconolactone  (cytosol)

7. beta-D-Glucose:NADP+ 1-oxoreductase, EC 1.1.1.47
   NADP + beta-D-Glucose <=> NADPH + H+ + Gluconolactone  (cytosol)

8. ATP:2-dehydro-3-deoxy-D-gluconate 6-phosphotransferase, EC 2.7.1.45
   ATP + 2-keto-3-deoxygluconate => ADP + 2-Keto-3-deoxy-6-phosphogluconate  (cytosol)

9. 2-dehydro-3-deoxy-D-gluconate-6-phosphate, EC 4.1.2.14
   2-Keto-3-deoxy-6-phosphogluconate <=> Pyruvate + Glyceraldehyde3-phosphate  (cytosol)

10. 2-Deoxy-D-ribose-5-phosphate acetaldehyde-lyase, EC 4.1.2.4
   deoxyribose-5-phosphate <=> Acetaldehyde + Glyceraldehyde3-phosphate  (cytosol)

11. Sedoheptulose-7-phosphate:D-glyceraldehyde-3-phosphate, EC 2.2.1.1
   Glyceraldehyde3-phosphate + Sedoheptulose7-phosphate => ribose-5-phosphate + D-Xylulose5-phosphate  (cytosol)

12. ATP:D-Gluconate 6-phosphotransferase, EC 2.7.1.12
   ATP + GLCN => ADP + 6-Phospho-D-gluconate  (cytosol)

13. 6-Phospho-D-glucono-1,5-lactone lactonohydrolase, EC 3.1.1.31
   H2O + 6-phospho-D-glucono-1-5-lactone => H+ + 6-Phospho-D-gluconate  (cytosol)

14. 2-Deoxy-D-ribose 1-phosphate 1,5-phosphomutase, EC 5.4.2.7
   deoxyribose-1-phosphate <=> deoxyribose-5-phosphate  (cytosol)